Organism: Rattus norvegicus (translated from human by orthology)
Evidence: text mining, prediction, high-throughput screens or automatic expansion of pathway diagrams; not curated as such by hand

Text-mined or predicted regulation:
A0A8I5ZW83 induces transcription of [this gene product] [GEREDB; PMID 14647409]
Gli2 represses transcription of [this gene product] [TFactS, DoRothEA confidence D; PMID 14691458]
Jun (Transcription factor Jun) represses transcription of [this gene product] [ExTRI, GEREDB, RegNetwork, TRED, DoRothEA confidence D; PMID 9129155]
Transcription factors without a cited paper, each regulates transcription of [this gene product]: A0A8I5ZMQ8, Foxa1, Gata2, Gata3, Runx1, Tal1, Tfap2c [PAZAR, DoRothEA confidence D]; Fos [JASPAR, PAZAR, DoRothEA confidence C]; Nfkb1, Pou2f1 [RegNetwork, TRED, DoRothEA confidence D]
Transcription factors without a cited paper, each induces transcription of [this gene product]: Sp1 [TFactS, TRRD, DoRothEA confidence D]

Target: A6KMQ8
Identifier: A6KMQ8